Organism: Thiopseudomonas alkaliphila B4199, genome GCF_001267175.1 (Gammaproteobacteria); 33 of 33 orthologous groups of one pathway present.

- RplA, Ribosomal protein L1 (COG0081): AKN87_RS09950 (WP_053100964.1, 232 aa)
- RplB, Ribosomal protein L2 (COG0090): AKN87_RS10015 (WP_053100977.1, 273 aa)
- RplC, Ribosomal protein L3 (COG0087): AKN87_RS10000 (WP_053100975.1, 211 aa)
- RplD, Ribosomal protein L4 (COG0088): AKN87_RS10005 (WP_053101978.1, 200 aa)
- RplE, Ribosomal protein L5 (COG0094): AKN87_RS10060 (WP_053100986.1, 179 aa)
- RplF, Ribosomal protein L6P/L9E (COG0097): AKN87_RS10075 (WP_053100989.1, 177 aa)
- RplI, Ribosomal protein L9 (COG0359): AKN87_RS00450 (WP_053101519.1, 148 aa)
- RplJ, Ribosomal protein L10 (COG0244): AKN87_RS09955 (WP_053100965.1, 166 aa)
- RplK, Ribosomal protein L11 (COG0080): AKN87_RS09945 (WP_053100963.1, 143 aa)
- RplL, Ribosomal protein L7/L12 (COG0222): AKN87_RS09960 (WP_053100966.1, 123 aa)
- RplM, Ribosomal protein L13 (COG0102): AKN87_RS05710 (WP_053100185.1, 142 aa)
- RplN, Ribosomal protein L14 (COG0093): AKN87_RS10050 (WP_053100984.1, 122 aa)
- RplO, Ribosomal protein L15 (COG0200): AKN87_RS10095 (WP_053100993.1, 144 aa)
- RplP, Ribosomal protein L16/L10AE (COG0197): AKN87_RS10035 (WP_053100981.1, 137 aa)
- RplQ, Ribosomal protein L17 (COG0203): AKN87_RS10125 (WP_053100999.1, 127 aa)
- RplR, Ribosomal protein L18 (COG0256): AKN87_RS10080 (WP_053100990.1, 116 aa)
- RplS, Ribosomal protein L19 (COG0335): AKN87_RS11855 (WP_053101409.1, 117 aa)
- RplT, Ribosomal protein L20 (COG0292): AKN87_RS01500 (WP_053102255.1, 118 aa)
- RplU, Ribosomal protein L21 (COG0261): AKN87_RS06325 (WP_053100372.1, 103 aa)
- RplV, Ribosomal protein L22 (COG0091): AKN87_RS10025 (WP_053100979.1, 110 aa)
- RplW, Ribosomal protein L23 (COG0089): AKN87_RS10010 (WP_053100976.1, 99 aa)
- RplX, Ribosomal protein L24 (COG0198): AKN87_RS10055 (WP_053100985.1, 104 aa)
- RplY, Ribosomal protein L25 (general stress protein Ctc) (COG1825): AKN87_RS04180 (WP_053102576.1, 215 aa)
- RpmA, Ribosomal protein L27 (COG0211): AKN87_RS06320 (WP_053100371.1, 85 aa)
- RpmB, Ribosomal protein L28 (COG0227): AKN87_RS07600 (WP_053100573.1, 78 aa)
- RpmC, Ribosomal protein L29 (COG0255): AKN87_RS10040 (WP_053100982.1, 63 aa)
- RpmD, Ribosomal protein L30/L7E (COG1841): AKN87_RS10090 (WP_053100992.1, 60 aa)
- RpmE, Ribosomal protein L31 (COG0254): AKN87_RS06970 (WP_053100542.1, 70 aa)
- RpmF, Ribosomal protein L32 (COG0333): AKN87_RS00680 (WP_053101574.1, 60 aa)
- RpmG, Ribosomal protein L33 (COG0267): AKN87_RS07595 (WP_053100572.1, 51 aa)
- RpmH, Ribosomal protein L34 (COG0230): AKN87_RS08865 (WP_053100778.1, 44 aa)
- RpmI, Ribosomal protein L35 (COG0291): AKN87_RS01495 (WP_053101722.1, 64 aa)
- RpmJ, Ribosomal protein L36 (COG0257): AKN87_RS12150 (WP_027590520.1, 38 aa)

Pathway or system: Ribosome 50S subunit.
